One subsystem of EMBL GEMs Sphingomonas mucosissima DSM 17494, a genome-scale metabolic model of Sphingomonas mucosissima DSM 17494: 72 reactions and 54 genes.
The model file names no subsystems; reactions are grouped by the subsystem or pathway that their identifiers have in BiGG, VMH, KEGG or MetaCyc, so a group may be only a fragment of its pathway.

1. 5-dehydro-D-gluconate reductase, EC 1.1.1.69
   5-Dehydro-D-gluconate + H+ + NADPH <-> D-Gluconate + NADP+  (cytosol)
   Genes: WP_088331942.1 or WP_088332272.1

2. Gluconokinase, EC 2.7.1.12
   ATP + D-Gluconate -> 6-Phospho-D-gluconate + ADP + H+  (cytosol)
   Genes: WP_088333643.1

3. N-acetylmuramate 6-phosphate hydrolase, EC 4.2.1.126
   N-acetylmuramate 6-phosphate + H2O -> N-Acetyl-D-glucosamine 6-phosphate + D-Lactate  (cytosol)
   Genes: WP_088332153.1

4. N-acetylglucosamine-6-phosphate deacetylase, EC 3.5.1.25
   N-Acetyl-D-glucosamine 6-phosphate + H2O -> Acetate + D-Glucosamine 6-phosphate  (cytosol)
   Genes: WP_088333968.1 or WP_088334217.1

5. Alcohol dehydrogenase (glycerol), EC 1.1.1.72
   D-Glyceraldehyde + H+ + NADH <-> Glycerol + NAD+  (cytosol)
   Genes: WP_088333278.1

6. Glycerol kinase, EC 2.7.1.30
   ATP + Glycerol -> ADP + Glycerol 3-phosphate + H+  (cytosol)
   Genes: WP_088333980.1

7. Glycerol-3-phosphate dehydrogenase (NADP), EC 1.1.1.94
   Glycerol 3-phosphate + NADP+ <-> Dihydroxyacetone phosphate + H+ + NADPH  (cytosol)
   Genes: WP_088330787.1

8. Aldehyde dehydrogenase (acetaldehyde, NAD), EC 1.2.1.5
   Acetaldehyde + H2O + NAD+ -> Acetate + 2 H+ + NADH  (cytosol)
   Genes: WP_088333260.1

9. Aldehyde dehydrogenase (butanal, NAD)
   Butanal + H2O + NAD+ -> Butyrate (n-C4:0) + 2 H+ + NADH  (cytosol)
   Genes: WP_088333260.1

10. Allantoate amidohydrolase, EC 3.5.3.9
   Allantoate + 2 H+ + 2 H2O -> CO2 + 2 Ammonium + (-)-Ureidoglycolate  (cytosol)

11. L-fucose isomerase, EC 5.3.1.3
   D Arabinose <-> D-Ribulose  (cytosol)
   Genes: WP_088334118.1

12. 3,5-cyclic-nucleotide phosphodiesterase
   H2O + Cyclic diguanosine monophosphate -> H+ + 5-Phosphoguanylyl(3->5)guanosine  (cytosol)
   Genes: WP_088333157.1 or WP_088333237.1 or WP_088333320.1 or WP_088334601.1 or WP_088334626.1

13. Formyl-CoA Transferase, EC 2.8.3.16
   Formyl-CoA + Oxalate <-> Formate + Oxalyl-CoA  (cytosol)
   Genes: WP_088334004.1

14. A-galactosidase (melibiose), EC 3.2.1.22
   H2O + Melibiose -> D-Galactose + D-Glucose  (cytosol)
   Genes: WP_088333990.1

15. Galactokinase, EC 2.7.1.6
   ATP + D-Galactose <-> ADP + Alpha-D-Galactose 1-phosphate + H+  (cytosol)

16. UDPglucose--hexose-1-phosphate uridylyltransferase, EC 2.7.7.12
   Alpha-D-Galactose 1-phosphate + UDPglucose <-> D-Glucose 1-phosphate + UDPgalactose  (cytosol)

17. Phosphoglucomutase, EC 5.4.2.5
   D-Glucose 1-phosphate <-> D-Glucose 6-phosphate  (cytosol)
   Genes: WP_088333276.1

18. Alpha,alpha-trehalose-phosphate synthase (UDP-forming), EC 2.4.1.15
   D-Glucose 6-phosphate + UDPglucose -> H+ + Alpha,alpha'-Trehalose 6-phosphate + UDP  (cytosol)
   Genes: WP_088335153.1

19. Trehalose-phosphatase, EC 3.1.3.12
   H2O + Alpha,alpha'-Trehalose 6-phosphate -> Phosphate + Trehalose  (cytosol)
   Genes: WP_088334947.1 or WP_088335153.1

20. Maltose trehalose isomerase, EC 5.4.99.16
   Trehalose <-> Maltose  (cytosol)

21. Amylomaltase (maltotriose), EC 2.4.1.25
   Maltose + Maltotriose -> D-Glucose + Maltotetraose  (cytosol)
   Genes: WP_088332988.1

22. Amylomaltase (maltotetraose), EC 2.4.1.25
   Maltose + Maltotetraose -> D-Glucose + Maltopentaose  (cytosol)
   Genes: WP_088332988.1

23. Amylomaltase (maltopentaose), EC 2.4.1.25
   Maltose + Maltopentaose -> D-Glucose + Maltohexaose  (cytosol)
   Genes: WP_088332988.1

24. Amylomaltase (maltohexaose), EC 2.4.1.25
   Maltose + Maltohexaose -> D-Glucose + Maltoheptaose  (cytosol)
   Genes: WP_088332988.1

25. Maltodextrin glucosidase (maltoheptaose), EC 3.2.1.20
   H2O + Maltoheptaose -> D-Glucose + Maltohexaose  (cytosol)
   Genes: WP_088333551.1 or WP_088333990.1

26. Maltodextrin glucosidase (maltohexaose), EC 3.2.1.20
   H2O + Maltohexaose -> D-Glucose + Maltopentaose  (cytosol)
   Genes: WP_088333551.1 or WP_088333990.1

27. Maltodextrin glucosidase (maltopentaose), EC 3.2.1.74
   H2O + Maltopentaose -> D-Glucose + Maltotetraose  (cytosol)
   Genes: WP_088333551.1 or WP_088333990.1

28. Maltodextrin glucosidase (maltotetraose)
   H2O + Maltotetraose -> D-Glucose + Maltotriose  (cytosol)
   Genes: WP_088333551.1 or WP_088333990.1

29. Maltodextrin glucosidase (maltotriose), EC 3.2.1.20
   H2O + Maltotriose -> D-Glucose + Maltose  (cytosol)
   Genes: WP_088333551.1 or WP_088333990.1

30. Maltooligosyltrehalose synthase (maltotetraose)
   Maltotetraose -> Maltosyltrehalose  (cytosol)

31. Maltooligosyltrehalose trehalohydrolase (maltosyltrehalose)
   H2O + Maltosyltrehalose -> Maltose + Trehalose  (cytosol)
   Genes: WP_088333233.1

32. Alpha,alpha-trehalase, EC 3.2.1.28
   H2O + Trehalose -> 2 D-Glucose  (cytosol)
   Genes: WP_088332752.1

33. Maltooligosyltrehalose synthase (maltopentaose)
   Maltopentaose -> Maltotriosyltrehalose  (cytosol)

34. Maltooligosyltrehalose trehalohydrolase (maltotriosyltrehalose)
   H2O + Maltotriosyltrehalose -> Maltotriose + Trehalose  (cytosol)
   Genes: WP_088333233.1

35. Maltooligosyltrehalose synthase (maltohexaose)
   Maltohexaose -> Maltotetraosyltrehalose  (cytosol)

36. Maltooligosyltrehalose trehalohydrolase (maltotetraosyltrehalose)
   H2O + Maltotetraosyltrehalose -> Maltotetraose + Trehalose  (cytosol)
   Genes: WP_088333233.1

37. Maltooligosyltrehalose synthase (maltoheptaose)
   Maltoheptaose -> Maltopentaosyltrehalose  (cytosol)

38. Maltooligosyltrehalose trehalohydrolase (maltopentaosyltrehalose)
   H2O + Maltopentaosyltrehalose -> Maltopentaose + Trehalose  (cytosol)
   Genes: WP_088333233.1

39. UDPglucose 4-epimerase, EC 5.1.3.2
   UDPglucose <-> UDPgalactose  (cytosol)
   Genes: WP_088333596.1 or WP_088333597.1 or WP_088333855.1 or WP_088334205.1

40. Hydroxypyruvate reductase (NADH), EC 1.1.1.81
   H+ + Hydroxypyruvate + NADH -> (R)-Glycerate + NAD+  (cytosol)
   Genes: WP_088330850.1 or WP_088335051.1 or WP_088335149.1

41. Ketoinositol reductase
   Myo-Inositol + NADP+ <-> H+ + NADPH + 2-Inosose  (cytosol)
   Genes: WP_088333255.1

42. B-galactosidase, EC 3.2.1.23
   H2O + Lactose -> D-Galactose + D-Glucose  (cytosol)
   Genes: WP_088333924.1

43. B-galactosidase, EC 3.2.1.23
   H2O + Lactose -> D-Galactose + D-Glucose  (periplasm)
   Genes: WP_088333924.1

44. Lactaldehyde dehydrogenase, EC 1.2.1.22
   H2O + L-Lactaldehyde + NAD+ -> 2 H+ + L-Lactate + NADH  (cytosol)
   Genes: WP_088333260.1 or WP_088333278.1

45. Lacaldehyde reductase (S-propane-1,2-diol forming), EC 1.1.1.77
   H+ + L-Lactaldehyde + NADH <-> (S)-Propane-1,2-diol + NAD+  (cytosol)

46. Malate decarboxylating oxidoreductase (decarboxylating), EC 1.1.1.83
   D-Malate + NAD+ -> CO2 + NADH + Pyruvate  (cytosol)

47. Methylisocitrate lyase, EC 4.1.3.30
   Methylisocitrate <-> Pyruvate + Succinate  (cytosol)
   Genes: WP_088332992.1

48. Propanoyl-CoA: succinate CoA-transferase, EC 2.8.3.1
   Propanoyl-CoA + Succinate -> Propionate (n-C3:0) + Succinyl-CoA  (cytosol)
   Genes: WP_088334483.1

49. Acetate-CoA ligase (ADP-forming), EC 6.2.1.13
   ATP + CoA + Propionate (n-C3:0) -> ADP + Phosphate + Propanoyl-CoA  (cytosol)
   Genes: WP_088333502.1

50. 2-methylcitrate synthase, EC 2.3.3.5
   H2O + Oxaloacetate + Propanoyl-CoA -> 2-Methylcitrate + CoA + H+  (cytosol)
   Genes: WP_088333235.1

51. 2-methylcitrate dehydratase, EC 4.2.1.79
   2-Methylcitrate -> Cis-2-Methylaconitate + H2O  (cytosol)

52. 2-methylisocitrate dehydratase, EC 4.2.1.99
   Cis-2-Methylaconitate + H2O <-> Methylisocitrate  (cytosol)
   Genes: WP_088331128.1 or WP_088332991.1

53. Pyruvate synthase
   2-Oxobutanoate + CoA + Ferredoxin (oxidized form 4:2) <-> CO2 + H+ + Propanoyl-CoA + Ferredoxin (reduced form 4:2)  (cytosol)

54. 4-methyl-2-oxopentaoate dehydrogenase (ferredoxin)
   4-Methyl-2-oxopentanoate + CoA + Ferredoxin (oxidized form 4:2) <-> CO2 + H+ + Isovaleryl-CoA + Ferredoxin (reduced form 4:2)  (cytosol)

55. Methylmalonyl-CoA mutase, EC 5.4.99.2
   Succinyl-CoA -> (R)-Methylmalonyl-CoA  (cytosol)

56. Methylmalonyl-CoA epimerase, EC 5.1.99.1
   (R)-Methylmalonyl-CoA <-> (S)-Methylmalonyl-CoA  (cytosol)
   Genes: WP_088333223.1

57. Phenylacetate-CoA ligase, EC 6.2.1.30
   ATP + CoA + Phenylacetic acid -> AMP + Phenylacetyl-CoA + Diphosphate  (cytosol)

58. Ring 1,2-phenylacetyl-CoA epoxidase (NADPH)
   H+ + NADPH + O2 + Phenylacetyl-CoA -> H2O + NADP+ + Ring 1,2-epoxyphenylacetyl-CoA  (cytosol)

59. Ring 1,2-epoxyphenylacetyl-CoA isomerase (oxepin-CoA forming)
   Ring 1,2-epoxyphenylacetyl-CoA <-> 2-oxepin-2(3H)-ylideneacetyl-CoA  (cytosol)
   Genes: WP_088334749.1

60. Oxepin-CoA hydrolase/ 3-oxo-5,6-dehydrosuberyl-CoA semialdehyde dehydrogenase (NADP+)
   2-oxepin-2(3H)-ylideneacetyl-CoA + 2 H2O + NADP+ -> 3-oxo-5,6-dehydrosuberyl-CoA + 2 H+ + NADPH  (cytosol)
   Genes: WP_088332813.1

61. 3-oxo-5,6-dehydrosuberyl-CoA thiolase, EC 2.3.1.223
   3-oxo-5,6-dehydrosuberyl-CoA + CoA -> 2,3-dehydroadipyl-CoA + Acetyl-CoA  (cytosol)
   Genes: WP_088333405.1 and WP_088334749.1

62. 2,3-dehydroadipyl-CoA hydratase, EC 4.2.1.17
   2,3-dehydroadipyl-CoA + H2O <-> (3S)-3-Hydroxyadipyl-CoA  (cytosol)
   Genes: WP_088332282.1 or WP_088333921.1

63. 3-hydroxyadipyl-CoA dehydrogenase (NAD+), EC 1.1.1.35
   (3S)-3-Hydroxyadipyl-CoA + NAD+ <-> H+ + NADH + 3-Oxoadipyl-CoA  (cytosol)

64. Phosphoglycolate phosphatase, EC 3.1.3.18
   2-Phosphoglycolate + H2O -> Glycolate + Phosphate  (cytosol)
   Genes: WP_088332640.1 or WP_088334353.1

65. Glycolate oxidase
   2-Demethylmenaquinone 8 + Glycolate -> 2-Demethylmenaquinol 8 + Glyoxylate  (cytosol)

66. Phosphomannomutase, EC 5.4.2.8
   D-Mannose 1-phosphate <-> D-Mannose 6-phosphate  (cytosol)
   Genes: WP_088331427.1 or WP_088333276.1

67. Mannose-6-phosphate isomerase, EC 5.3.1.8
   D-Mannose 6-phosphate <-> D-Fructose 6-phosphate  (cytosol)
   Genes: WP_088331970.1 or WP_088333550.1

68. Phosphopentomutase, EC 5.4.2, 5.4.2.2, 5.4.2.7
   Alpha-D-Ribose 1-phosphate <-> Alpha-D-Ribose 5-phosphate  (cytosol)
   Genes: WP_088332775.1 or WP_088333276.1

69. Sucrose hydrolyzing enzyme, EC 3.2.1.48
   H2O + Sucrose -> D-Fructose + D-Glucose  (cytosol)
   Genes: WP_088333551.1

70. Hexokinase (D-fructose:ATP), EC 2.7.1.4
   ATP + D-Fructose -> ADP + D-Fructose 6-phosphate + H+  (cytosol)
   Genes: WP_088332894.1

71. Taurine dioxygenase, EC 1.14.11.17
   2-Oxoglutarate + O2 + Taurine -> Aminoacetaldehyde + CO2 + H+ + Sulfite + Succinate  (cytosol)
   Genes: WP_088333770.1

72. Alpha,alpha-trehalase (periplasm), EC 3.2.1.28
   H2O + Trehalose -> 2 D-Glucose  (periplasm)
   Genes: WP_088332752.1

Genes: WP_088331942.1, WP_088332272.1, WP_088333502.1, WP_088332153.1, WP_088333968.1, WP_088334217.1, WP_088333278.1, WP_088333260.1, WP_088332988.1, WP_088334118.1, WP_088333157.1, WP_088333237.1, WP_088333320.1, WP_088334601.1, WP_088334626.1, WP_088332282.1, WP_088333921.1, WP_088334004.1, WP_088330787.1, WP_088333990.1, WP_088333980.1, WP_088333643.1, WP_088332894.1, WP_088330850.1, WP_088335051.1, WP_088335149.1, WP_088333255.1, WP_088333924.1, WP_088331970.1, WP_088333550.1, WP_088332992.1, WP_088333235.1, WP_088331128.1, WP_088332991.1, WP_088333551.1, WP_088333223.1, WP_088333233.1, WP_088332813.1, WP_088333405.1, WP_088334749.1, WP_088332640.1, WP_088334353.1, WP_088333276.1, WP_088331427.1, WP_088334483.1, WP_088332775.1, WP_088333770.1, WP_088334947.1, WP_088335153.1, WP_088332752.1, WP_088333596.1, WP_088333597.1, WP_088333855.1, WP_088334205.1

Subsystem: Alternate Carbon Metabolism